Purine metabolism - Akkermansia biwaensis
KEGG pathway abiw00230
Organism: Akkermansia biwaensis (Prokaryotes > Bacteria > Verrucomicrobiota > Akkermansia)
Genes are placed on KEGG's reference pathway by orthology. The organism may not use every step.
Class: Metabolism > Nucleotide metabolism

Guanine ribonucleotide biosynthesis, IMP => GDP,GTP (module M00050, complete in this genome)
1. IMP => Xanthosine 5'-phosphate. IMP + NAD+ + H2O <=> Xanthosine 5'-phosphate + NADH + H+ (R01130, EC 1.1.1.205). Catalysed by IMP dehydrogenase: guaB (Abiwalacus_10650).
2. Xanthosine 5'-phosphate => GMP. ATP + Xanthosine 5'-phosphate + Ammonia <=> AMP + Diphosphate + GMP (R01230, EC 6.3.5.2). Catalysed by GMP synthase (glutamine-hydrolysing): guaA (Abiwalacus_10640). Alternatively: ATP + Xanthosine 5'-phosphate + L-Glutamine + H2O <=> AMP + Diphosphate + GMP + L-Glutamate (R01231, EC 6.3.5.2). Catalysed by GMP synthase (glutamine-hydrolysing): guaA.
3. GMP <=> GDP. ATP + GMP <=> ADP + GDP (R00332, EC 2.7.4.8). Catalysed by guanylate kinase: gmk (Abiwalacus_02720).
4. GDP <=> GTP. ATP + GDP <=> ADP + GTP (R00330, EC 2.7.4.6). Catalysed by nucleoside-diphosphate kinase: Abiwalacus_01630.

Adenine ribonucleotide biosynthesis, IMP => ADP,ATP (module M00049, complete in this genome)
1. IMP => N6-(1,2-Dicarboxyethyl)-AMP. GTP + IMP + L-Aspartate <=> GDP + Orthophosphate + N6-(1,2-Dicarboxyethyl)-AMP (R01135, EC 6.3.4.4). Catalysed by adenylosuccinate synthase: purA (Abiwalacus_24310).
2. N6-(1,2-Dicarboxyethyl)-AMP => AMP. N6-(1,2-Dicarboxyethyl)-AMP <=> Fumarate + AMP (R01083, EC 4.3.2.2). Catalysed by adenylosuccinate lyase: Abiwalacus_24110.
3. AMP <=> ADP. ATP + AMP <=> 2 ADP (R00127, EC 2.7.4.3). Catalysed by adenylate kinase: adk (Abiwalacus_11000).
4. ADP <=> ATP. ATP + NDP <=> ADP + Nucleoside triphosphate (R00331, EC 2.7.4.6). Catalysed by nucleoside-diphosphate kinase: Abiwalacus_01630.

De novo purine biosynthesis, PRPP + glutamine => IMP (module M00048, partly present)
1. 5-Phospho-alpha-D-ribose 1-diphosphate + L-Glutamine => 5-Phosphoribosylamine. 5-Phosphoribosylamine + Diphosphate + L-Glutamate <=> L-Glutamine + 5-Phospho-alpha-D-ribose 1-diphosphate + H2O (R01072, EC 2.4.2.14). Catalysed by amidophosphoribosyltransferase: purF (Abiwalacus_13900).
2. 5-Phosphoribosylamine => 5'-Phosphoribosylglycinamide. ATP + 5-Phosphoribosylamine + Glycine <=> ADP + Orthophosphate + 5'-Phosphoribosylglycinamide (R04144, EC 6.3.4.13). Catalysed by phosphoribosylamine---glycine ligase: purD (Abiwalacus_21960).
3. 5'-Phosphoribosylglycinamide => 5'-Phosphoribosyl-N-formylglycinamide. 10-Formyltetrahydrofolate + 5'-Phosphoribosylglycinamide <=> Tetrahydrofolate + 5'-Phosphoribosyl-N-formylglycinamide (R04325, EC 2.1.2.2). Catalysed by phosphoribosylglycinamide formyltransferase 1: purN (Abiwalacus_04680).
4. 5'-Phosphoribosyl-N-formylglycinamide => 2-(Formamido)-N1-(5'-phosphoribosyl)acetamidine. ATP + 5'-Phosphoribosyl-N-formylglycinamide + L-Glutamine + H2O <=> ADP + Orthophosphate + 2-(Formamido)-N1-(5'-phosphoribosyl)acetamidine + L-Glutamate (R04463, EC 6.3.5.3). Catalysed by phosphoribosylformylglycinamidine synthase subunit PurQ / glutaminase: purQ (Abiwalacus_13080); phosphoribosylformylglycinamidine synthase subunit PurSL: purL (Abiwalacus_13070).
5. 2-(Formamido)-N1-(5'-phosphoribosyl)acetamidine => Aminoimidazole ribotide. ATP + 2-(Formamido)-N1-(5'-phosphoribosyl)acetamidine <=> ADP + Orthophosphate + Aminoimidazole ribotide (R04208, EC 6.3.3.1). Catalysed by phosphoribosylformylglycinamidine cyclo-ligase: purM (Abiwalacus_13910).
6. Aminoimidazole ribotide => 5-Carboxyamino-1-(5-phospho-D-ribosyl)imidazole. Reaction R07404. No gene is listed for this step.
7. 5-Carboxyamino-1-(5-phospho-D-ribosyl)imidazole <=> 1-(5-Phospho-D-ribosyl)-5-amino-4-imidazolecarboxylate (R07405, EC 5.4.99.18). Catalysed by 5-(carboxyamino)imidazole ribonucleotide mutase: purE-1 (Abiwalacus_18050).
8. 1-(5-Phospho-D-ribosyl)-5-amino-4-imidazolecarboxylate <=> 1-(5'-Phosphoribosyl)-5-amino-4-(N-succinocarboxamide)-imidazole. ATP + 1-(5-Phospho-D-ribosyl)-5-amino-4-imidazolecarboxylate + L-Aspartate <=> ADP + Orthophosphate + 1-(5'-Phosphoribosyl)-5-amino-4-(N-succinocarboxamide)-imidazole (R04591, EC 6.3.2.6). Catalysed by phosphoribosylaminoimidazole-succinocarboxamide synthase: purC (Abiwalacus_13050).
9. 1-(5'-Phosphoribosyl)-5-amino-4-(N-succinocarboxamide)-imidazole <=> 1-(5'-Phosphoribosyl)-5-amino-4-imidazolecarboxamide. 1-(5'-Phosphoribosyl)-5-amino-4-(N-succinocarboxamide)-imidazole <=> Fumarate + 1-(5'-Phosphoribosyl)-5-amino-4-imidazolecarboxamide (R04559, EC 4.3.2.2). Catalysed by adenylosuccinate lyase: Abiwalacus_24110.
10. 1-(5'-Phosphoribosyl)-5-amino-4-imidazolecarboxamide => 1-(5'-Phosphoribosyl)-5-formamido-4-imidazolecarboxamide. 10-Formyltetrahydrofolate + 1-(5'-Phosphoribosyl)-5-amino-4-imidazolecarboxamide <=> Tetrahydrofolate + 1-(5'-Phosphoribosyl)-5-formamido-4-imidazolecarboxamide (R04560, EC 2.1.2.3). Catalysed by phosphoribosylaminoimidazolecarboxamide formyltransferase / IMP cyclohydrolase: purH (Abiwalacus_16180).
11. 1-(5'-Phosphoribosyl)-5-formamido-4-imidazolecarboxamide <=> IMP. IMP + H2O <=> 1-(5'-Phosphoribosyl)-5-formamido-4-imidazolecarboxamide (R01127, EC 3.5.4.10). Catalysed by phosphoribosylaminoimidazolecarboxamide formyltransferase / IMP cyclohydrolase: purH.

Deoxyribonucleotide biosynthesis, ADP/GDP/CDP/UDP => dATP/dGTP/dCTP/dUTP (module M00053, partly present)
1. ADP => dADP. dADP + Thioredoxin disulfide + H2O <=> Thioredoxin + ADP (R02017, EC 1.17.4.1). Catalysed by ribonucleoside-diphosphate reductase alpha chain: Abiwalacus_23620.
2. dADP <=> dATP. ATP + dADP <=> ADP + dATP (R01137, EC 2.7.4.6). Catalysed by nucleoside-diphosphate kinase: Abiwalacus_01630.
3. New starting compound: GDP => dGDP. dGDP + Thioredoxin disulfide + H2O <=> GDP + Thioredoxin (R02019, EC 1.17.4.1). Catalysed by ribonucleoside-diphosphate reductase alpha chain: Abiwalacus_23620.
4. dGDP <=> dGTP. ATP + dGDP <=> ADP + dGTP (R01857, EC 2.7.4.6). Catalysed by nucleoside-diphosphate kinase: Abiwalacus_01630.
5. New starting compound: CDP => dCDP. dCDP + Thioredoxin disulfide + H2O <=> Thioredoxin + CDP (R02024, EC 1.17.4.1). Catalysed by ribonucleoside-diphosphate reductase alpha chain: Abiwalacus_23620.
6. dCDP => dCTP. ATP + dCDP <=> ADP + dCTP (R02326, EC 2.7.4.6). Catalysed by nucleoside-diphosphate kinase: Abiwalacus_01630.
7. New starting compound: UDP => dUDP. dUDP + Thioredoxin disulfide + H2O <=> Thioredoxin + UDP (R02018, EC 1.17.4.1). Catalysed by ribonucleoside-diphosphate reductase alpha chain: Abiwalacus_23620.
8. dUDP => dUTP. ATP + dUDP <=> ADP + dUTP (R02331, EC 2.7.4.6). Catalysed by nucleoside-diphosphate kinase: Abiwalacus_01630.

Further reactions
Adenosine => Inosine. Adenosine + H2O <=> Inosine + Ammonia (R01560, EC 3.5.4.4). Catalysed by purine-nucleoside/S-methyl-5'-thioadenosine phosphorylase / adenosine deaminase: Abiwalacus_02630.
Inosine <=> Hypoxanthine. Inosine + Orthophosphate <=> Hypoxanthine + alpha-D-Ribose 1-phosphate (R01863, EC 2.4.2.1). Catalysed by purine-nucleoside/S-methyl-5'-thioadenosine phosphorylase / adenosine deaminase: Abiwalacus_02630.
Guanosine <=> Guanine. Guanosine + Orthophosphate <=> Guanine + alpha-D-Ribose 1-phosphate (R02147, EC 2.4.2.1). Catalysed by purine-nucleoside/S-methyl-5'-thioadenosine phosphorylase / adenosine deaminase: Abiwalacus_02630.
D-Ribose 5-phosphate => 5-Phospho-alpha-D-ribose 1-diphosphate. ATP + D-Ribose 5-phosphate <=> AMP + 5-Phospho-alpha-D-ribose 1-diphosphate (R01049, EC 2.7.6.1). Catalysed by ribose-phosphate pyrophosphokinase: prs (Abiwalacus_02930).
dAMP <=> dADP. ATP + dAMP <=> ADP + dADP (R01547, EC 2.7.4.3). Catalysed by adenylate kinase: adk.
Adenosine <=> Adenine. Adenosine + Orthophosphate <=> Adenine + alpha-D-Ribose 1-phosphate (R01561, EC 2.4.2.1). Catalysed by purine-nucleoside/S-methyl-5'-thioadenosine phosphorylase / adenosine deaminase: Abiwalacus_02630.
ATP => AMP. ATP + H2O <=> AMP + Diphosphate (R00087, EC 3.6.1.9). Catalysed by nucleoside triphosphate diphosphatase: mazG (Abiwalacus_06480).
ATP => dATP. ATP + Formate <=> dATP + CO2 + H2O (R11634, EC 1.1.98.6). Catalysed by ribonucleoside-triphosphate reductase (formate): nrdD (Abiwalacus_09220).
dGTP => dGMP. dGTP + H2O <=> dGMP + Diphosphate (R01855, EC 3.6.1.-). Catalysed by XTP/dITP diphosphohydrolase: Abiwalacus_11250.
dGMP <=> dGDP. ATP + dGMP <=> ADP + dGDP (R02090, EC 2.7.4.8). Catalysed by guanylate kinase: gmk.
N6-Succino-2-amino-2'-deoxyadenylate => dZMP. N6-Succino-2-amino-2'-deoxyadenylate <=> dZMP + Fumarate (R12851, EC 4.3.2.2). Catalysed by adenylosuccinate lyase: Abiwalacus_24110.
dZMP => dZDP. dZMP + ATP <=> dZDP + ADP (R12852, EC 2.7.4.8). Catalysed by guanylate kinase: gmk.
dZDP => dZTP. dZDP + ATP <=> dZTP + ADP (R12853, EC 2.7.4.6). Catalysed by nucleoside-diphosphate kinase: Abiwalacus_01630.
dGTP => Deoxyguanosine. dGTP + H2O <=> Deoxyguanosine + Triphosphate (R01856, EC 3.1.5.1). Catalysed by dGTPase: dgt (Abiwalacus_19750).
GTP => GMP. GTP + H2O <=> GMP + Diphosphate (R00426, EC 3.6.1.9). Catalysed by nucleoside triphosphate diphosphatase: mazG.
Guanosine 3'-diphosphate 5'-triphosphate <=> Guanosine 3',5'-bis(diphosphate). Guanosine 3'-diphosphate 5'-triphosphate + H2O <=> Guanosine 3',5'-bis(diphosphate) + Orthophosphate (R03409, EC 3.6.1.11, 3.6.1.40). Catalysed by exopolyphosphatase / guanosine-5'-triphosphate,3'-diphosphate pyrophosphatase: Abiwalacus_11030.
GTP => dGTP. GTP + Formate <=> dGTP + CO2 + H2O (R11633, EC 1.1.98.6). Catalysed by ribonucleoside-triphosphate reductase (formate): nrdD.
IDP <=> ITP. ATP + IDP <=> ADP + ITP (R00722, EC 2.7.4.6). Catalysed by nucleoside-diphosphate kinase: Abiwalacus_01630.
ITP => IMP. ITP + H2O <=> IMP + Diphosphate (R00720, EC 3.6.1.66). Catalysed by XTP/dITP diphosphohydrolase: Abiwalacus_11250; nucleoside triphosphate diphosphatase: mazG.
ADP-ribose => D-Ribose 5-phosphate. ADP-ribose + H2O <=> AMP + D-Ribose 5-phosphate (R01054, EC 3.6.1.13, 3.6.1.-). Catalysed by ADP-ribose diphosphatase: Abiwalacus_25440.
alpha-D-Ribose 1-phosphate <=> D-Ribose 5-phosphate (R01057, EC 5.4.2.2). Catalysed by phosphoglucomutase: Abiwalacus_17570.
XTP => Xanthosine 5'-phosphate. XTP + H2O <=> Xanthosine 5'-phosphate + Diphosphate (R02720, EC 3.6.1.66). Catalysed by XTP/dITP diphosphohydrolase: Abiwalacus_11250.
dIDP <=> dITP. ATP + dIDP <=> ADP + dITP (R03530, EC 2.7.4.6). Catalysed by nucleoside-diphosphate kinase: Abiwalacus_01630.
dITP => 2'-Deoxyinosine 5'-phosphate. dITP + H2O <=> 2'-Deoxyinosine 5'-phosphate + Diphosphate (R03531, EC 3.6.1.66). Catalysed by XTP/dITP diphosphohydrolase: Abiwalacus_11250.
2',3'-Cyclic AMP => 3'-AMP. 2',3'-Cyclic AMP + H2O <=> 3'-AMP (R03537, EC 3.1.4.16). Catalysed by 2',3'-cyclic-nucleotide 2'-phosphodiesterase: Abiwalacus_18640.
2',3'-Cyclic GMP => Guanosine 3'-phosphate. 2',3'-Cyclic GMP + H2O <=> Guanosine 3'-phosphate (R05135, EC 3.1.4.16). Catalysed by 2',3'-cyclic-nucleotide 2'-phosphodiesterase: Abiwalacus_18640.
Sulfate => Adenylyl sulfate. ATP + Sulfate <=> Diphosphate + Adenylyl sulfate (R00529, EC 2.7.7.4). Catalysed by sulfate adenylyltransferase subunit 2: cysD (Abiwalacus_11640).

Modules complete in this genome
Adenine ribonucleotide biosynthesis, IMP => ADP,ATP (M00049)
Guanine ribonucleotide biosynthesis, IMP => GDP,GTP (M00050)
PRPP biosynthesis, ribose-5P => PRPP (M00005)
